MapMan bin: Amino acid metabolism > shikimate group amino acid biosynthesis > shikimate pathway > 3-dehydroquinate synthase (DHQS)
Species: Zea mays
Database: MapMan bin assignment (MapMan store resource 537)
Identifier: 4.5.1.2
Parent bin: Amino acid metabolism > shikimate group amino acid biosynthesis > shikimate pathway

Genes assigned to this bin (2):
- LOC100272979 (3-dehydroquinate synthase)
- LOC100283288 (3-dehydroquinate synthase)
